MapMan bin: Protein biosynthesis > translation initiation > Pre-Initiation Complex (PIC) module > eIF3 mRNA-to-PIC binding complex > component eIF3d
Species: Asparagus officinalis
Database: MapMan bin assignment (PLAZA 5.0)
Identifier: 17.4.1.3.4
Parent bin: Protein biosynthesis > translation initiation > Pre-Initiation Complex (PIC) module > eIF3 mRNA-to-PIC binding complex

Genes assigned to this bin (1):
- evm.TU.AsparagusV1_01.3096.V1.1
